Hydrogen sulfide biosynthesis in Flavobacterium nitrogenifigens

Class: Sulfur metabolism. Proteins placed by automatic annotation (unreviewed entries).

Sub-pathway: sulfite from sulfate
Step 2 of 3: adenylyl-sulfate kinase (EC 2.7.1.25). Genes: SAMN06265220_10372 (A0A521DIG6)
  adenosine 5'-phosphosulfate + ATP = 3'-phosphoadenylyl sulfate + ADP + H(+) [RHEA:24152]
